Organism: Marinobacter zhejiangensis. Proteins placed by automatic annotation (unreviewed entries).

Sub-pathway: 1-deoxy-D-xylulose 5-phosphate from D-glyceraldehyde 3-phosphate and pyruvate
Step 1 of 1: 1-deoxy-D-xylulose-5-phosphate synthase (EC 2.2.1.7). Genes: dxs (SAMN04487963_3552, A0A1I4TCJ6)
  D-glyceraldehyde 3-phosphate + pyruvate + H(+) = 1-deoxy-D-xylulose 5-phosphate + CO2 [RHEA:12605]

Pathway: 1-deoxy-D-xylulose 5-phosphate biosynthesis (metabolic intermediate biosynthesis) in Marinobacter zhejiangensis.
